# Cytoskeleton organisation > actin and tubulin folding > Prefoldin co-chaperone complex

Organism: Spirodela polyrhiza
Source: MapMan bin assignment (PLAZA 5.0)

Cytoskeleton organisation > actin and tubulin folding > Prefoldin co-chaperone complex > component PFD1 (1):
- Spipo5G0003500

Cytoskeleton organisation > actin and tubulin folding > Prefoldin co-chaperone complex > component PFD2 (1):
- Spipo2G0013100

Cytoskeleton organisation > actin and tubulin folding > Prefoldin co-chaperone complex > component PFD3 (1):
- Spipo27G0009800

Cytoskeleton organisation > actin and tubulin folding > Prefoldin co-chaperone complex > component PFD4 (1):
- Spipo9G0001400

Cytoskeleton organisation > actin and tubulin folding > Prefoldin co-chaperone complex > component PFD5 (1):
Spipo17G0039200

Cytoskeleton organisation > actin and tubulin folding > Prefoldin co-chaperone complex > component PFD6 (1):
- Spipo25G0004400

Identifier: 20.3.2
Parent bin: Cytoskeleton organisation > actin and tubulin folding
Child terms with annotated genes: Cytoskeleton organisation > actin and tubulin folding > Prefoldin co-chaperone complex > component PFD1 (1); Cytoskeleton organisation > actin and tubulin folding > Prefoldin co-chaperone complex > component PFD2 (1); Cytoskeleton organisation > actin and tubulin folding > Prefoldin co-chaperone complex > component PFD3 (1); Cytoskeleton organisation > actin and tubulin folding > Prefoldin co-chaperone complex > component PFD4 (1); Cytoskeleton organisation > actin and tubulin folding > Prefoldin co-chaperone complex > component PFD5 (1); Cytoskeleton organisation > actin and tubulin folding > Prefoldin co-chaperone complex > component PFD6 (1)
